Lipoprotein biosynthesis (diacylglyceryl transfer) in Candidatus Phycorickettsia trachydisci

Class: Protein modification. Proteins placed by automatic annotation (unreviewed entries).

Member: phosphatidylglycerol--prolipoprotein diacylglyceryl transferase (EC 2.5.1.145). Genes: lgt (phytr_5460, A0A2P1P8A0)
  L-cysteinyl-[prolipoprotein] + a 1,2-diacyl-sn-glycero-3-phospho-(1'-sn-glycerol) = an S-1,2-diacyl-sn-glyceryl-L-cysteinyl-[prolipoprotein] + sn-glycerol 1-phosphate + H(+) [RHEA:56712]
